Organism: Sequoiadendron giganteum
Source: MapMan bin assignment (PLAZA 5.0)

Genes assigned to this bin (1):
- SEGI_32822

MapMan bin: RNA biosynthesis > RNA polymerase II-dependent transcription > transcription co-activation > SAGA complex > HAT histone acetyltransferase module > component GCN5/ADA4
Identifier: 15.3.4.3.1.1
Parent bin: RNA biosynthesis > RNA polymerase II-dependent transcription > transcription co-activation > SAGA complex > HAT histone acetyltransferase module
